Organism: Natrinema salaciae. Proteins placed by automatic annotation (unreviewed entries).

Sub-pathway: UDP-N-acetyl-alpha-D-glucosamine from N-acetyl-alpha-D-glucosamine 1-phosphate
Step 1 of 1: UDP-N-acetylglucosamine diphosphorylase (EC 2.7.7.23); glucosamine-1-phosphate N-acetyltransferase (EC 2.3.1.157). Genes: SAMN04489841_0374 (A0A1H9A7K3)
  N-acetyl-alpha-D-glucosamine 1-phosphate + UTP + H(+) = UDP-N-acetyl-alpha-D-glucosamine + diphosphate [RHEA:13509]
  alpha-D-glucosamine 1-phosphate + acetyl-CoA = N-acetyl-alpha-D-glucosamine 1-phosphate + CoA + H(+) [RHEA:13725]

Pathway: UDP-N-acetyl-alpha-D-glucosamine biosynthesis (nucleotide-sugar biosynthesis) in Natrinema salaciae.
